Pathway: Base excision repair - Pseudomonas alloputida
KEGG pathway pald03410
Organism: Pseudomonas alloputida (Prokaryotes > Bacteria > other Gammaproteobacteria > Pseudomonas)
Projected from a reference pathway through KEGG orthologs, so not all of it need apply to this organism.
Class: Genetic Information Processing > Replication and repair

Base excision repair (BER) is the predominant DNA damage repair pathway for the processing of small base lesions, derived from oxidation and alkylation damages. BER is normally defined as DNA repair initiated by lesion-specific DNA glycosylases and completed by either of the two sub-pathways: short-patch BER where only one nucleotide is replaced and long-patch BER where 2-13 nucleotides are replaced. Each sub-pathway of BER relies on the formation of protein complexes that assemble at the site of the DNA lesion and facilitate repair in a coordinated fashion. This process of complex formation appears to provide an increase in specificity and efficiency to the BER pathway, thereby facilitating the maintenance of genome integrity by preventing the accumulation of highly toxic repair intermediates.

Genes:
nth (LU682_005775): endonuclease III [K10773; EC 3.2.2.-, 4.2.99.18]
ung (LU682_023815): uracil-DNA glycosylase [K03648; EC 3.2.2.27]
mutY (LU682_001350): A/G-specific adenine glycosylase [K03575; EC 3.2.2.31]
LU682_026245: DNA-3-methyladenine glycosylase [K03652; EC 3.2.2.21]
mutM (LU682_027855): bifunctional DNA-formamidopyrimidine glycosylase/DNA-(apurinic or apyrimidinic site) lyase [K10563; EC 3.2.2.23, 4.2.99.18]
LU682_003820: DNA-3-methyladenine glycosylase [K01247; EC 3.2.2.21]
LU682_000085: DNA-3-methyladenine glycosylase I [K01246; EC 3.2.2.20]
LU682_029050: exodeoxyribonuclease III [K01142; EC 3.1.11.2]
xthA (LU682_016185): exodeoxyribonuclease III [K01142; EC 3.1.11.2]
xth (LU682_017090): exodeoxyribonuclease III [K01142; EC 3.1.11.2]
polA (LU682_000400): DNA polymerase I [K02335; EC 2.7.7.7]
recJ (LU682_023495): single-stranded-DNA-specific exonuclease RecJ [K07462; EC 3.1.-.-]
ligB (LU682_027065): NAD-dependent DNA ligase LigB [K01972; EC 6.5.1.2]
ligA (LU682_008640): NAD-dependent DNA ligase LigA [K01972; EC 6.5.1.2]
